Carbon fixation pathways in prokaryotes - Fusobacterium ulcerans
KEGG pathway ful00720
Organism: Fusobacterium ulcerans (Prokaryotes > Bacteria > Fusobacteriota > Fusobacterium)
Projected from a reference pathway through KEGG orthologs, so not all of it need apply to this organism.
Class: Metabolism > Energy metabolism

[Phosphate acetyltransferase-acetate kinase pathway, acetyl-CoA => acetate (module M00579, complete in this genome)]
1. Acetyl-CoA <=> Acetyl phosphate. Acetyl-CoA + Orthophosphate <=> CoA + Acetyl phosphate (R00230, EC 2.3.1.8). Catalysed by phosphate acetyltransferase: pta (C4N20_11090); putative phosphotransacetylase: C4N20_01465.
2. Acetyl phosphate <=> Acetate. ATP + Acetate <=> ADP + Acetyl phosphate (R00315, EC 2.7.2.1). Catalysed by acetate kinase: C4N20_11085.

[Further reactions]
- Acetyl-CoA => Malonyl-CoA. ATP + Acetyl-CoA + HCO3- <=> ADP + Orthophosphate + Malonyl-CoA (R00742, EC 6.4.1.2). Catalysed by acetyl-CoA carboxylase, biotin carboxylase subunit: accC (C4N20_09255); acetyl-CoA carboxylase carboxyl transferase subunit alpha: C4N20_02750; acetyl-CoA carboxylase carboxyl transferase subunit beta: C4N20_02755; acetyl-CoA carboxylase biotin carboxyl carrier protein: accB (C4N20_16335), C4N20_09250.
- Fumarate <=> (S)-Malate. (S)-Malate <=> Fumarate + H2O (R01082, EC 4.2.1.2). Catalysed by fumarate hydratase subunit alpha: C4N20_15405; fumarate hydratase subunit beta: C4N20_15400.
- 4-Hydroxybutyryl-CoA => Crotonoyl-CoA. 4-Hydroxybutyryl-CoA <=> Crotonoyl-CoA + H2O (R10782, EC 4.2.1.120). Catalysed by 4-hydroxybutyryl-CoA dehydratase / vinylacetyl-CoA-Delta-isomerase: C4N20_16050.
- Acetoacetyl-CoA => Acetyl-CoA. 2 Acetyl-CoA <=> CoA + Acetoacetyl-CoA (R00238, EC 2.3.1.9). Catalysed by acetyl-CoA C-acetyltransferase: C4N20_16090, C4N20_11775.
- Acetyl-CoA => Pyruvate. 2 Reduced ferredoxin + Acetyl-CoA + CO2 + 2 H+ <=> 2 Oxidized ferredoxin + Pyruvate + CoA (R01196, EC 1.2.7.1). Catalysed by pyruvate ferredoxin oxidoreductase alpha subunit: porA (C4N20_03940), porA (C4N20_13130), porA (C4N20_09940); pyruvate ferredoxin oxidoreductase beta subunit: C4N20_03935, C4N20_13135, C4N20_09935; pyruvate ferredoxin oxidoreductase delta subunit: C4N20_03945, C4N20_13125, C4N20_09945; pyruvate ferredoxin oxidoreductase gamma subunit: C4N20_09950, C4N20_03950, C4N20_13120; pyruvate-ferredoxin/flavodoxin oxidoreductase: nifJ (C4N20_11080).
- Acetyl-CoA => Pyruvate. Pyruvate + CoA + Oxidized flavodoxin <=> Acetyl-CoA + CO2 + Reduced flavodoxin (R10866, EC 1.2.8.1). Catalysed by pyruvate-ferredoxin/flavodoxin oxidoreductase: nifJ.
- Pyruvate => Phosphoenolpyruvate. ATP + Pyruvate + Orthophosphate <=> AMP + Phosphoenolpyruvate + Diphosphate (R00206, EC 2.7.9.1). Catalysed by pyruvate, orthophosphate dikinase: C4N20_09875.
- CO2 => CO. CO + H2O + 2 Oxidized ferredoxin <=> CO2 + 2 Reduced ferredoxin + 2 H+ (R07157, EC 1.2.7.4). Catalysed by anaerobic carbon-monoxide dehydrogenase iron sulfur subunit: C4N20_08020.
- Formate + Tetrahydrofolate => 10-Formyltetrahydrofolate. Tetrahydrofolate + Formate + ATP <=> ADP + Orthophosphate + 10-Formyltetrahydrofolate (R00943, EC 6.3.4.3). Catalysed by formate--tetrahydrofolate ligase: C4N20_13400.
- 10-Formyltetrahydrofolate => 5,10-Methenyltetrahydrofolate. 5,10-Methenyltetrahydrofolate + H2O <=> 10-Formyltetrahydrofolate + H+ (R01655, EC 3.5.4.9). Catalysed by methylenetetrahydrofolate dehydrogenase (NADP+) / methenyltetrahydrofolate cyclohydrolase: C4N20_16345.
- 5,10-Methenyltetrahydrofolate => 5,10-Methylenetetrahydrofolate. 5,10-Methylenetetrahydrofolate + NADP+ <=> 5,10-Methenyltetrahydrofolate + NADPH (R01220, EC 1.5.1.5). Catalysed by methylenetetrahydrofolate dehydrogenase (NADP+) / methenyltetrahydrofolate cyclohydrolase: C4N20_16345.
- 5,10-Methylenetetrahydrofolate => 5-Methyltetrahydrofolate. 5-Methyltetrahydrofolate + NAD+ <=> 5,10-Methylenetetrahydrofolate + NADH + H+ (R07168, EC 1.5.1.54). Catalysed by methylenetetrahydrofolate reductase (NADH): metF (C4N20_01095).
- Fumarate <=> Succinate. Fumarate + Coenzyme M + Coenzyme B <=> Succinate + Coenzyme M 7-mercaptoheptanoylthreonine-phosphate heterodisulfide (R10660, EC 1.3.4.1). Catalysed by fumarate reductase (CoM/CoB) subunit A: C4N20_09145.

[Modules complete in this genome]
- Phosphate acetyltransferase-acetate kinase pathway, acetyl-CoA => acetate (M00579)
